Pathway: Focal adhesion - Acipenser ruthenus (sterlet)
KEGG pathway arut04510
Organism: Acipenser ruthenus (sterlet) (Eukaryotes > Animals > Fishes > other Actinopterygii)
Derived from the reference map by orthology, which does not show that the pathway is active here.
Class: Cellular Processes > Cellular community - eukaryotes

Cell-matrix adhesions play essential roles in important biological processes including cell motility, cell proliferation, cell differentiation, regulation of gene expression and cell survival. At the cell-extracellular matrix contact points, specialized structures are formed and termed focal adhesions, where bundles of actin filaments are anchored to transmembrane receptors of the integrin family through a multi-molecular complex of junctional plaque proteins. Some of the constituents of focal adhesions participate in the structural link between membrane receptors and the actin cytoskeleton, while others are signalling molecules, including different protein kinases and phosphatases, their substrates, and various adapter proteins. Integrin signaling is dependent upon the non-receptor tyrosine kinase activities of the FAK and src proteins as well as the adaptor protein functions of FAK, src and Shc to initiate downstream signaling events. These signalling events culminate in reorganization of the actin cytoskeleton; a prerequisite for changes in cell shape and motility, and gene expression. Similar morphological alterations and modulation of gene expression are initiated by the binding of growth factors to their respective receptors, emphasizing the considerable crosstalk between adhesion- and growth factor-mediated signalling.

Interactions and regulation (reference wiring, genes placed by orthology):
thbs1b group (thbs1b, lama2, col1a2, col4a4, col6a3, col9a1b, lama4, lamb2l, lamb4, chad, tnr, tnn, 117419959 [VWF], 117415837 [VWF], 117403561 [THBS2S], 117970758 [THBS2S], 117403891 [THBS2S], 117410377 [THBS2S], 117402241 [THBS2S], 117962947 [THBS2S], 117401522 [THBS2S], 117395615 [THBS2S], 117417323 [LAMC1], 117412235 [LAMC1], 117419632 [LAMB1], 117415858 [LAMB1], 117435510 [LAMA1_2], 117400698 [LAMA1_2], 117426324 [FN1], 117409768 [FN1], 117971168 [COL1A], 117434956 [COL1A], 117400284 [COL1A], 117433526 [COL1A], 117962559 [COL2A], 117400958 [COL2A], 117406566 [COL4A], 117406567 [COL4A], 117417044 [COL4A], 117412163 [COL4A], 117430504 [COL4A], 117405640 [COL4A], 117405641 [COL4A], 117400641 [COL6A], 117973273 [COL6A], 117400601 [COL6A], 117426794 [COL6A], 117427122 [COL6A], 117410099 [COL6A], 117410999 [COL6A], 117412744 [COL6A], 117400622 [COL9A], 117435728 [COL9A], 117417103 [COL9A], 117428480 [COL9A], 117402753 [COL9A], 117413477 [COL9A], 117413651 [COL9A], 117420258 [LAMA3_5], 117399383 [LAMA3_5], 117430696 [LAMA3_5], 117411581 [LAMA4], 117412581 [LAMB2], 117414029 [LAMB2], 117429693 [LAMB3], 117966023 [LAMB3], 117416904 [LAMC2], 117412243 [LAMC2], 117396893 [LAMC3], 117422303 [LAMC3], 117414836 [RELN], 117429013 [VTN], 117430484 [VTN], 117973966 [TN], 117416819 [TN], 117434005 [TN], 117396966 [TN], 117401662 [TN]) activates the complex of itgb6 group (itgb6, 117394292 [ITGB1], 117399965 [ITGB1], 117433491 [ITGB3], 117434519 [ITGB3], 117424698 [ITGB4], 117423549 [ITGB4], 117426884 [ITGB5], 117411711 [ITGB5], 117426276 [ITGB6], 117400915 [ITGB7], 117967097 [ITGB7], 117399441 [ITGB8], 117394261 [ITGB8]) + itga2b group (itga2b, itga1, itga3b, itga4, itga7, 117403936 [ITGA1], 117403811 [ITGA2], 117403518 [ITGA2], 117971170 [ITGA3], 117435043 [ITGA3], 117426976 [ITGA4], 117966984 [ITGA5], 117401124 [ITGA5], 117426148 [ITGA6], 117410272 [ITGA6], 117426837 [ITGAV], 117413994 [ITGAV], 117972148 [ITGA7], 117435244 [ITGA8], 117400760 [ITGA8], 117400459 [ITGA9], 117394874 [ITGA9], 117395217 [ITGA10], 117428199 [ITGA11], 117429657 [ITGA11]).
117401729 [FLNA] group (117401729 [FLNA], 117404347 [FLNA], 117963976 [FLNB], 117411756 [FLNB], 117964055 [FLNB]) binds the complex of itgb6 group + itga2b group.
zyx binds 117415500 [ACTN1_4]/117422225 [ACTN1_4]/117419763 [ACTN1_4] and actb1 group (actb1, 117424565 [ACTB_G1], 117418240 [ACTB_G1], 117423427 [ACTB_G1]).
117415500 [ACTN1_4]/117422225 [ACTN1_4]/117419763 [ACTN1_4] binds the complex of itgb6 group + itga2b group.
117397401 [VASP]/117415448 [VASP] binds the complex of itgb6 group + itga2b group and actb1 group.
117973843 [EMP2]/117418234 [EMP2] binds itgb6 group.
itgb6 group binds cav1 group (cav1, 117414902 [CAV1], 117964005 [CAV2], 117964069 [CAV2], 117419739 [CAV2], 117411840 [CAV2], 117413724 [CAV2], 117415282 [CAV2], 117964070 [CAV3], 117411971 [CAV3], 117413778 [CAV3], 117963458 [CAV3]) and 117424636 [PRKCA] group (117424636 [PRKCA], 117423489 [PRKCA], 117418057 [PRKCB], 117431125 [PRKCB], 117409942 [PRKCG], 117966808 [PRKCG]).
itgb6 group activates 117419815 [SRC]/117431239 [SRC] and 117962688 [PTK2] group (117962688 [PTK2], 117400717 [PTK2], 117972064 [PTK2], 117435256 [PTK2]).
cav1 group activates 117410990 [FYN]/117403304 [FYN].
117410990 [FYN]/117403304 [FYN] activates shc1 group (shc1, 117401420 [SHC2], 117962910 [SHC2], 117962916 [SHC3], 117409208 [SHC3], 117429071 [SHC4], 117428494 [SHC4]) by phosphorylation.
shc1 group activates 117422907 [GRB2]/117424057 [GRB2].
117422907 [GRB2]/117424057 [GRB2] activates 117973927 [SOS] group (117973927 [SOS], 117421958 [SOS], 117410672 [SOS], 117402902 [SOS]).
117973927 [SOS] group activates 117431924 [HRAS]/117434435 [HRAS].
117431924 [HRAS]/117434435 [HRAS] activates pik3cb group (pik3cb, 117417151 [PIK3CA_B_D], 117425425 [PIK3CA_B_D], 117432219 [PIK3CA_B_D], 117417457 [PIK3CA_B_D], 117423098 [PIK3CA_B_D], 117407471 [PIK3R1_2_3], 117417119 [PIK3R1_2_3], 117428991 [PIK3R1_2_3], 117401370 [PIK3R1_2_3], 117403662 [PIK3R1_2_3], 117404001 [PIK3R1_2_3]) and 117414023 [RAF1]/117412241 [RAF1].
pik3cb group is linked to ilk/117407398 [ILK], 117418593 [PDPK1]/117431063 [PDPK1], 117416317 [AKT] group (117416317 [AKT], 117398601 [AKT], 117423438 [AKT], 117415905 [AKT], 117400209 [AKT], 117411324 [AKT], 117403056 [AKT], 117412568 [AKT], 117414362 [AKT], 117422488 [AKT], 117397139 [AKT]) and vav2 group (vav2, 117417288 [VAV], 117410605 [VAV], 117402063 [VAV], 117965657 [VAV]) via Phosphatidylinositol-3,4,5-trisphosphate.
117418593 [PDPK1]/117431063 [PDPK1] phosphorylates 117416317 [AKT] group.
117416317 [AKT] group inhibits 117405839 [GSK3B]/117407370 [GSK3B] by phosphorylation.
117405839 [GSK3B]/117407370 [GSK3B] inhibits 117435320 [CTNNB1]/117400133 [CTNNB1] by phosphorylation.
117435320 [CTNNB1]/117400133 [CTNNB1] induces expression of ccnd1 group (ccnd1, 117435119 [CCND1], 117398003 [CCND2], 117419684 [CCND2], 117433893 [CCND2], 117415323 [CCND2]).
ilk/117407398 [ILK] binds 117973322 [PXN]/117428133 [PXN].
ilk/117407398 [ILK] phosphorylates 117416317 [AKT] group.
117973322 [PXN]/117428133 [PXN] binds the complex of itgb6 group + itga2b group, 117418596 [VCL]/117415756 [VCL] and parvb group (parvb, parvaa, 117415861 [PARV], 117419826 [PARV], 117414900 [PARV]).
117973322 [PXN]/117428133 [PXN] acts indirectly on actb1 group.
parvb group binds the complex of itgb6 group + itga2b group, ilk/117407398 [ILK] and actb1 group.
117418596 [VCL]/117415756 [VCL] binds 117415500 [ACTN1_4]/117422225 [ACTN1_4]/117419763 [ACTN1_4], tln1/117429449 [TLN]/117428050 [TLN] and actb1 group.
tln1/117429449 [TLN]/117428050 [TLN] binds the complex of itgb6 group + itga2b group.
vav2 group activates rac3a group (rac3a, 117418183 [RAC1], 117431016 [RAC1], 117432597 [RAC2], 117968020 [RAC2], 117424197 [RAC3]).
rac3a group activates pak2b group (pak2b, 117973040 [PAK1], 117405978 [PAK1], 117412197 [PAK3], 117415503 [PAK4], 117394359 [PAK4], 117411121 [PAK5], 117403291 [PAK5], 117400535 [PAK6], 117973986 [PAK6], 117421884 [PAK6]).
rac3a group acts indirectly on mapk9 group (mapk9, 117409061 [JNK], 117415548 [JNK], 117962527 [JNK], 117418084 [JNK], 117431535 [JNK]) (phosphorylation).
rac3a group indirectly activates actb1 group.
pak2b group phosphorylates 117414023 [RAF1]/117412241 [RAF1] and 117428255 [MAP2K1]/117964269 [MAP2K1].
pak2b group inhibits mylk4a group (mylk4a, mylk5, 117424756 [MYLK], 117425952 [MYLK], 117408899 [MYLK], 117426995 [MYLK], 117964469 [MYLK], 117430381 [MYLK]) by phosphorylation.
mylk4a group activates 117426294 [MYL2] group (117426294 [MYL2], 117427756 [MYL2], 117397746 [MYL7], 117966074 [MYL7], 117427144 [MYL9], 117431434 [MYL9], 117429842 [MYL10], 117962362 [MYL10], 117399231 [MYL12], 117394724 [MYL12], 117398970 [MYLPF], 117398320 [MYLPF], 117411421 [MYLPF]) by phosphorylation.
117426294 [MYL2] group activates actb1 group.
117414023 [RAF1]/117412241 [RAF1] phosphorylates 117428255 [MAP2K1]/117964269 [MAP2K1].
117414023 [RAF1]/117412241 [RAF1] inhibits 117398525 [BAD]/117967845 [BAD] by phosphorylation.
117428255 [MAP2K1]/117964269 [MAP2K1] phosphorylates 117973328 [ERK]/117398123 [ERK]/117426782 [ERK].
117428255 [MAP2K1]/117964269 [MAP2K1] inhibits 117398525 [BAD]/117967845 [BAD] by phosphorylation.
117973328 [ERK]/117398123 [ERK]/117426782 [ERK] phosphorylates elk1/117404275 [ELK1] and 117399761 [BCL2]/117394930 [BCL2].
elk1/117404275 [ELK1] induces expression of ccnd1 group and 117972988 [BIRC2_3]/117405623 [BIRC2_3]/117430831 [XIAP].
mapk9 group phosphorylates 117963780 [JUN] group (117963780 [JUN], 117421449 [JUN], 117416589 [JUN], 117401403 [JUN]).
117963780 [JUN] group induces expression of ccnd1 group.
117424636 [PRKCA] group activates 117962688 [PTK2] group by phosphorylation.
117962688 [PTK2] group activates pik3cb group and 117422907 [GRB2]/117424057 [GRB2].
117962688 [PTK2] group phosphorylates 117419815 [SRC]/117431239 [SRC], 117429881 [RASGRF1]/117427608 [RASGRF1] and 117425067 [BCAR1]/117424712 [BCAR1].
117962688 [PTK2] group activates shc1 group and 117973322 [PXN]/117428133 [PXN] by phosphorylation.
117962688 [PTK2] group acts indirectly on 117411201 [CAPN2] group (117411201 [CAPN2], 117410845 [CAPN2], 117410846 [CAPN2], 117402852 [CAPN2], 117403231 [CAPN2], 117403377 [CAPN2]).
117429881 [RASGRF1]/117427608 [RASGRF1] activates rhoac group (rhoac, 117404314 [RHOA], 117429429 [RHOA], 117401697 [RHOA], 117412320 [RHOA], 117962391 [RHOA], 117963525 [RHOA]).
rhoac group activates 117413341 [DIAPH1]/117431668 [DIAPH1], rock1 group (rock1, rock2a, 117400355 [ROCK1], 117402932 [ROCK2]) and 117409283 [PIP5K] group (117409283 [PIP5K], 117395222 [PIP5K], 117411706 [PIP5K], 117428893 [PIP5K], 117401243 [PIP5K], 117965171 [PIP5K]).
rock1 group phosphorylates 117426294 [MYL2] group.
rock1 group inhibits ppp1cb group (ppp1cb, ppp1r12a, zmp:0000001167, 117973371 [PPP1C], 117962567 [PPP1C], 117398175 [PPP1C], 117399080 [PPP1C], 117962672 [PPP1C], 117398682 [PPP1C], 117427798 [PPP1C], 117411374 [PPP1C], 117415287 [PPP1R12A], 117427585 [PPP1R12B], 117434907 [PPP1R12C]) by phosphorylation.
ppp1cb group inhibits 117426294 [MYL2] group by dephosphorylation.
117413341 [DIAPH1]/117431668 [DIAPH1] acts indirectly on actb1 group.
117409283 [PIP5K] group is linked to 117418596 [VCL]/117415756 [VCL] and actb1 group via 1-Phosphatidyl-D-myo-inositol 4,5-bisphosphate.
117419815 [SRC]/117431239 [SRC] phosphorylates arhgap35a group (arhgap35a, 117396267 [ARHGAP35], 117422398 [ARHGAP5], 117422181 [ARHGAP5]).
arhgap35a group inhibits rhoac group.
117411201 [CAPN2] group inhibits tln1/117429449 [TLN]/117428050 [TLN].
117425067 [BCAR1]/117424712 [BCAR1] activates 117427125 [CRK] group (117427125 [CRK], 117964278 [CRK], 117428561 [CRK], 117430672 [CRK]).
117427125 [CRK] group activates 117418396 [DOCK1]/117415126 [DOCK1], rapgef1b/117396940 [RAPGEF1] and 117973322 [PXN]/117428133 [PXN].
rapgef1b/117396940 [RAPGEF1] activates 117417594 [RAP1A] group (117417594 [RAP1A], 117431526 [RAP1A], 117415871 [RAP1B], 117419830 [RAP1B]).
117417594 [RAP1A] group activates mapk9 group and 117419793 [BRAF]/117415020 [BRAF].
117419793 [BRAF]/117415020 [BRAF] phosphorylates 117428255 [MAP2K1]/117964269 [MAP2K1].
117418396 [DOCK1]/117415126 [DOCK1] activates rac3a group.
ptenb/117415600 [PTEN] inhibits 117962688 [PTK2] group by dephosphorylation.
ptenb/117415600 [PTEN] inhibits Phosphatidylinositol-3,4,5-trisphosphate by dephosphorylation.
Phosphatidylinositol-3,4,5-trisphosphate activates ilk/117407398 [ILK], 117418593 [PDPK1]/117431063 [PDPK1] and 117416317 [AKT] group.
cdc42/117424587 [CDC42]/117425264 [CDC42] activates pak2b group.
cdc42/117424587 [CDC42]/117425264 [CDC42] indirectly activates actb1 group and rac3a group.
egf group (egf, vegfba, vegfab, vegfd, vegfc, igf1, 117408408 [EGF], 117417838 [PDGFA], 117431157 [PDGFA], 117433133 [PDGFB], 117965679 [PDGFB], 117969907 [VEGFA], 117403077 [VEGFA], 117416693 [PGF], 117422031 [PGF], 117405792 [VEGFC_D], 117420824 [VEGFC_D], 117431424 [VEGFC_D], 117972789 [PDGFC_D], 117407401 [PDGFC_D], 117408382 [PDGFC_D], 117964366 [PDGFC_D], 117420633 [PDGFC_D], 117414927 [IGF1], 117420010 [HGF], 117415028 [HGF]) activates egfra group (egfra, pdgfrb, 117408343 [PDGFRA], 117420605 [PDGFRA], 117971274 [ERBB2], 117433463 [ERBB2], 117434964 [ERBB2], 117963120 [IGF1R], 117427860 [IGF1R], 117407053 [FLT1], 117405676 [FLT1], 117430671 [FLT1], 117412244 [FLT1], 117412879 [FLT4], 117431549 [FLT4], 117408570 [KDR], 117420387 [KDR], 117415916 [MET], 117420109 [MET]).
egfra group activates shc1 group, 117962688 [PTK2] group and pik3cb group.

Genes:
117971168: collagen alpha-1(I) chain-like [K06236]
117434956: collagen alpha-1(I) chain-like isoform X1 [K06236]
117400284: collagen alpha-2(I) chain-like [K06236]
col1a2 (117394450): collagen alpha-2(I) chain [K06236]
117433526: collagen alpha-1(I) chain-like [K06236]
117962559: collagen alpha-1(II) chain isoform X1 [K19719]
117400958: collagen alpha-1(II) chain isoform X1 [K19719]
117406566: collagen alpha-2(IV) chain-like [K06237]
117406567: collagen alpha-1(IV) chain-like [K06237]
117417044: collagen alpha-3(IV) chain-like [K06237]
col4a4 (117417432): collagen alpha-4(IV) chain isoform X1 [K06237]
117412163: LOW QUALITY PROTEIN: collagen alpha-5(IV) chain-like [K06237]
117430504: LOW QUALITY PROTEIN: collagen alpha-6(IV) chain-like [K06237]
117405640: collagen alpha-2(IV) chain-like [K06237]
117405641: collagen alpha-1(IV) chain-like isoform X1 [K06237]
117400641: LOW QUALITY PROTEIN: collagen alpha-1(VI) chain-like [K06238]
117973273: collagen alpha-3(VI) chain-like [K06238]
col6a3 (117427179): LOW QUALITY PROTEIN: collagen alpha-3(VI) chain [K06238]
117400601: collagen alpha-2(VI) chain-like [K06238]
117426794: collagen alpha-2(VI) chain-like [K06238]
117427122: collagen alpha-1(VI) chain-like [K06238]
117410099: collagen alpha-2(VI) chain-like [K06238]
117410999: collagen alpha-1(VI) chain-like [K06238]
117412744: collagen alpha-3(VI) chain-like isoform X1 [K06238]
117400622: collagen alpha-3(IX) chain-like [K08131]
col9a1b (117411272): collagen, type IX, alpha 1b [K08131]
117435728: collagen alpha-3(IX) chain-like [K08131]
117417103: collagen alpha-3(IX) chain-like [K08131]
117428480: collagen alpha-3(IX) chain-like [K08131]
117402753: collagen alpha-1(IX) chain-like [K08131]
117413477: collagen alpha-2(IX) chain-like [K08131]
117413651: collagen alpha-2(IX) chain-like [K08131]
117435510: LOW QUALITY PROTEIN: laminin subunit alpha-1-like [K05637]
117400698: laminin subunit alpha-1-like [K05637]
lama2 (117402862): laminin subunit alpha-2 isoform X1 [K05637]
117420258: laminin subunit alpha-5-like isoform X1 [K06240]
117399383: laminin subunit alpha-3-like isoform X1 [K06240]
117430696: LOW QUALITY PROTEIN: laminin subunit alpha-5-like [K06240]
117411581: laminin subunit alpha-4-like [K06241]
lama4 (117403301): LOW QUALITY PROTEIN: laminin subunit alpha-4 [K06241]
117419632: LOW QUALITY PROTEIN: laminin subunit beta-1-like [K05636]
117415858: laminin subunit beta-1-like [K05636]
117412581: laminin subunit beta-2-like isoform X1 [K06243]
117414029: laminin subunit beta-2-like isoform X1 [K06243]
lamb2l (117414069): LOW QUALITY PROTEIN: laminin subunit beta-1 [K06243]
117429693: laminin subunit beta-3 [K06244]
117966023: laminin subunit beta-3-like [K06244]
lamb4 (117414979): LOW QUALITY PROTEIN: laminin subunit beta-4 [K06245]
117417323: laminin subunit gamma-1-like [K05635]
117412235: laminin subunit gamma-1-like [K05635]
117416904: laminin subunit gamma-2-like [K06246]
117412243: laminin subunit gamma-2-like [K06246]
117396893: laminin subunit gamma-3-like [K06247]
117422303: laminin subunit gamma-3-like [K06247]
chad (117423317): chondroadherin [K06248]
117414836: LOW QUALITY PROTEIN: reelin-like [K06249; EC 3.4.21.-]
thbs1b (117421302): LOW QUALITY PROTEIN: thrombospondin-1 [K16857]
117403561: thrombospondin-4-like isoform X1 [K04659]
117970758: thrombospondin-3a-like isoform X1 [K04659]
117403891: thrombospondin-4 [K04659]
117410377: thrombospondin-2-like isoform X1 [K04659]
117402241: thrombospondin-2-like isoform X1 [K04659]
117962947: thrombospondin-4-like [K04659]
117401522: thrombospondin-4-like [K04659]
117395615: thrombospondin-3a isoform X1 [K04659]
117426324: fibronectin-like isoform X1 [K05717]
117409768: fibronectin-like isoform X1 [K05717]
117429013: vitronectin-like [K06251]
117430484: vitronectin-like [K06251]
117973966: LOW QUALITY PROTEIN: tenascin-like [K06252]
tnr (117406063): tenascin-R isoform X1 [K06252]
tnn (117416598): tenascin-N-like [K06252]
117416819: tenascin-R-like isoform X1 [K06252]
117434005: LOW QUALITY PROTEIN: tenascin [K06252]
117396966: LOW QUALITY PROTEIN: tenascin-like [K06252]
117401662: tenascin-N-like isoform X1 [K06252]
117419959: LOW QUALITY PROTEIN: von Willebrand factor-like [K03900]
117415837: von Willebrand factor-like [K03900]
itga1 (117403712): integrin alpha-1-like [K06480]
117403936: integrin alpha-1-like [K06480]
117403811: integrin alpha-2-like [K06481]
117403518: integrin alpha-2-like [K06481]
itga2b (117433237): integrin alpha-IIb [K06476]
117971170: integrin alpha-3-like isoform X1 [K06482]
117435043: integrin alpha-3-like isoform X1 [K06482]
itga3b (117433488): integrin alpha-3-like isoform X1 [K06482]
itga4 (117408830): integrin alpha-4 isoform X1 [K06483]
117426976: integrin alpha-4-like isoform X1 [K06483]
117966984: integrin alpha-5-like isoform X1 [K06484]
117401124: integrin alpha-5 isoform X1 [K06484]
117426148: integrin alpha-6-like isoform X1 [K06485]
117410272: integrin alpha-6-like isoform X1 [K06485]
itga7 (117401129): integrin alpha-7 isoform X1 [K06583]
117972148: integrin alpha-7-like [K06583]
117435244: integrin alpha-8-like [K06584]
117400760: integrin alpha-8-like [K06584]
117400459: integrin alpha-9-like isoform X1 [K06585]
117394874: integrin alpha-9-like isoform X1 [K06585]
117395217: integrin alpha-10-like [K06586]
117428199: integrin alpha-11-like isoform X1 [K06587]
117429657: integrin alpha-11-like isoform X1 [K06587]
117426837: integrin alpha-V-like [K06487]
117413994: integrin alpha-V-like [K06487]
117394292: integrin beta-1-like [K05719]
117399965: integrin beta-1-like isoform X1 [K05719]
117433491: integrin beta-3-like [K06493]
117434519: integrin beta-3-like [K06493]
117424698: integrin beta-4-like [K06525]
117423549: LOW QUALITY PROTEIN: integrin beta-4-like [K06525]
117426884: integrin beta-5-like isoform X1 [K06588]
117411711: integrin beta-5-like [K06588]
117426276: integrin beta-6-like isoform X1 [K06589]
itgb6 (117401462): integrin beta-6 isoform X1 [K06589]
117400915: integrin beta-7 [K06590]
117967097: integrin beta-7-like [K06590]
117399441: integrin beta-8-like [K06591]
117394261: integrin beta-8-like isoform X1 [K06591]
117973843: epithelial membrane protein 2-like [K26256]
117418234: epithelial membrane protein 2 [K26256]
117417838: platelet-derived growth factor subunit A-like isoform X1 [K04359]
117431157: platelet-derived growth factor subunit A-like isoform X1 [K04359]
117433133: platelet-derived growth factor subunit B-like isoform X1 [K17386]
117965679: platelet-derived growth factor subunit B-like isoform X1 [K17386]
117972789: platelet-derived growth factor D-like isoform X1 [K05450]
117407401: platelet-derived growth factor D-like isoform X1 [K05450]
117408382: platelet-derived growth factor C-like [K05450]
117964366: uncharacterized protein LOC117964366 [K05450]
117420633: platelet-derived growth factor C-like [K05450]
117408408: pro-epidermal growth factor-like isoform X1 [K04357]
egf (117421414): pro-epidermal growth factor-like isoform X1 [K04357]
igf1 (117419510): insulin-like growth factor I isoform X1 [K05459]
117414927: insulin-like growth factor I isoform X1 [K05459]
117969907: vascular endothelial growth factor A-like [K05448]
vegfba (117398638): vascular endothelial growth factor A-like [K05448]
vegfab (117410588): vascular endothelial growth factor Ab isoform X1 [K05448]
117403077: vascular endothelial growth factor A-like isoform X1 [K05448]
117416693: placenta growth factor-like isoform X1 [K16859]
117422031: placenta growth factor-like isoform X1 [K16859]
117405792: vascular endothelial growth factor D-like [K05449]
vegfd (117406792): vascular endothelial growth factor D [K05449]
vegfc (117409658): vascular endothelial growth factor C [K05449]
117420824: vascular endothelial growth factor C-like isoform X1 [K05449]
117431424: vascular endothelial growth factor C-like [K05449]
117420010: hepatocyte growth factor-like [K05460]
117415028: LOW QUALITY PROTEIN: hepatocyte growth factor-like [K05460]
117408343: platelet-derived growth factor receptor alpha-like [K04363; EC 2.7.10.1]
117420605: platelet-derived growth factor receptor alpha-like [K04363; EC 2.7.10.1]
pdgfrb (117413283): platelet-derived growth factor receptor beta isoform X1 [K05089; EC 2.7.10.1]
117963120: insulin-like growth factor 1 receptor [K05087; EC 2.7.10.1]
117427860: insulin-like growth factor 1 receptor [K05087; EC 2.7.10.1]
117408570: vascular endothelial growth factor receptor 2-like isoform X1 [K05098; EC 2.7.10.1]
117420387: LOW QUALITY PROTEIN: vascular endothelial growth factor receptor 2-like [K05098; EC 2.7.10.1]
egfra (117400452): epidermal growth factor receptor isoform X1 [K04361; EC 2.7.10.1]
117407053: vascular endothelial growth factor receptor 1-like isoform X1 [K05096; EC 2.7.10.1]
117405676: vascular endothelial growth factor receptor 1-like isoform X1 [K05096; EC 2.7.10.1]
117430671: vascular endothelial growth factor receptor kdr-like [K05096; EC 2.7.10.1]
117412244: vascular endothelial growth factor receptor kdr-like [K05096; EC 2.7.10.1]
117412879: vascular endothelial growth factor receptor 3-like isoform X1 [K05097; EC 2.7.10.1]
117431549: vascular endothelial growth factor receptor 3-like isoform X1 [K05097; EC 2.7.10.1]
117415916: hepatocyte growth factor receptor-like isoform X1 [K05099; EC 2.7.10.1]
117420109: hepatocyte growth factor receptor-like isoform X2 [K05099; EC 2.7.10.1]
117971274: receptor tyrosine-protein kinase erbB-2-like [K05083; EC 2.7.10.1]
117433463: receptor tyrosine-protein kinase erbB-2-like [K05083; EC 2.7.10.1]
117434964: receptor tyrosine-protein kinase erbB-2-like [K05083; EC 2.7.10.1]
117419815: proto-oncogene tyrosine-protein kinase Src-like isoform X1 [K05704; EC 2.7.10.2]
117431239: proto-oncogene tyrosine-protein kinase Src-like isoform X1 [K05704; EC 2.7.10.2]
arhgap35a (117415622): rho GTPase-activating protein 35 [K05732]
117396267: rho GTPase-activating protein 35-like [K05732]
117422398: LOW QUALITY PROTEIN: rho GTPase-activating protein 5-like [K13709]
117422181: LOW QUALITY PROTEIN: rho GTPase-activating protein 5-like [K13709]
rhoac (117971333): rho-related GTP-binding protein RhoA-C-like [K04513]
117404314: rho-related GTP-binding protein RhoA-C [K04513]
117429429: rho-related GTP-binding protein RhoA-D [K04513]
117401697: rho-related GTP-binding protein RhoA-C [K04513]
117412320: transforming protein RhoA [K04513]
117962391: rho-related GTP-binding protein RhoA-D [K04513]
117963525: transforming protein RhoA [K04513]
117413341: LOW QUALITY PROTEIN: protein diaphanous homolog 1-like [K05740]
117431668: protein diaphanous homolog 1-like [K05740]
117400355: rho-associated protein kinase 1-like [K04514; EC 2.7.11.39]
rock1 (117394747): rho-associated protein kinase 1 [K04514; EC 2.7.11.39]
rock2a (117410455): rho-associated protein kinase 2-like isoform X1 [K17388; EC 2.7.11.39]
117402932: rho-associated protein kinase 2-like isoform X1 [K17388; EC 2.7.11.39]
117426294: myosin regulatory light chain 2, ventricular/cardiac muscle isoform isoform X1 [K10351]
117427756: myosin regulatory light chain 2, ventricular/cardiac muscle isoform isoform X1 [K10351]
117397746: myosin regulatory light chain 2, atrial isoform [K12754]
117966074: myosin regulatory light chain 2, atrial isoform-like [K12754]
117427144: LOW QUALITY PROTEIN: myosin regulatory light polypeptide 9 [K12755]
117431434: myosin regulatory light polypeptide 9 [K12755]
117429842: myosin regulatory light chain 2B, cardiac muscle isoform isoform X1 [K12756]
117962362: myosin regulatory light chain 2B, cardiac muscle isoform-like [K12756]
117399231: myosin regulatory light polypeptide 9 [K12757]
117394724: myosin regulatory light polypeptide 9 [K12757]
117398970: myosin regulatory light chain 2, skeletal muscle isoform type 2-like [K12758]
117398320: myosin regulatory light chain 2, skeletal muscle isoform [K12758]
117411421: myosin regulatory light chain 2, skeletal muscle isoform-like [K12758]
117973371: serine/threonine-protein phosphatase PP1-gamma catalytic subunit A [K06269; EC 3.1.3.16]
117962567: serine/threonine-protein phosphatase alpha-2 isoform-like [K06269; EC 3.1.3.16]
117398175: serine/threonine-protein phosphatase alpha-2 isoform-like [K06269; EC 3.1.3.16]
117399080: serine/threonine-protein phosphatase alpha-2 isoform-like [K06269; EC 3.1.3.16]
117962672: LOW QUALITY PROTEIN: serine/threonine-protein phosphatase PP1-beta catalytic subunit-like [K06269; EC 3.1.3.16]
117398682: LOW QUALITY PROTEIN: serine/threonine-protein phosphatase PP1-beta catalytic subunit-like [K06269; EC 3.1.3.16]
117427798: serine/threonine-protein phosphatase PP1-gamma catalytic subunit A [K06269; EC 3.1.3.16]
117411374: serine/threonine-protein phosphatase PP1-beta catalytic subunit-like [K06269; EC 3.1.3.16]
ppp1cb (117402423): serine/threonine-protein phosphatase PP1-beta catalytic subunit [K06269; EC 3.1.3.16]
117415287: protein phosphatase 1 regulatory subunit 12A-like isoform X1 [K06270]
ppp1r12a (117419536): protein phosphatase 1 regulatory subunit 12A isoform X1 [K06270]
117427585: protein phosphatase 1 regulatory subunit 12B-like isoform X1 [K12329]
zmp:0000001167 (117432319): protein phosphatase 1 regulatory subunit 12A isoform X1 [K17457]
117434907: protein phosphatase 1 regulatory subunit 12A-like isoform X1 [K17457]
117424756: myosin light chain kinase 3-like isoform X1 [K00907; EC 2.7.11.18]
117425952: myosin light chain kinase 3-like isoform X1 [K00907; EC 2.7.11.18]
117408899: LOW QUALITY PROTEIN: myosin light chain kinase, smooth muscle-like [K00907; EC 2.7.11.18]
117426995: myosin light chain kinase, smooth muscle-like isoform X1 [K00907; EC 2.7.11.18]
117964469: myosin light chain kinase 2, skeletal/cardiac muscle-like [K00907; EC 2.7.11.18]
117430381: myosin light chain kinase 2, skeletal/cardiac muscle-like [K00907; EC 2.7.11.18]
mylk4a (117394608): probable serine/threonine-protein kinase irlB isoform X1 [K00907; EC 2.7.11.18]
mylk5 (117433415): myosin light chain kinase, smooth muscle [K00907; EC 2.7.11.18]
117409283: phosphatidylinositol 4-phosphate 5-kinase type-1 beta-like [K00889; EC 2.7.1.68]
117395222: phosphatidylinositol 4-phosphate 5-kinase type-1 alpha-like [K00889; EC 2.7.1.68]
117411706: phosphatidylinositol 4-phosphate 5-kinase type-1 beta-like [K00889; EC 2.7.1.68]
117428893: phosphatidylinositol 4-phosphate 5-kinase type-1 gamma isoform X1 [K00889; EC 2.7.1.68]
117401243: phosphatidylinositol 4-phosphate 5-kinase type-1 gamma-like isoform X1 [K00889; EC 2.7.1.68]
117965171: phosphatidylinositol 4-phosphate 5-kinase type-1 alpha-like isoform X1 [K00889; EC 2.7.1.68]
117424565: actin, cytoplasmic type 5 [K05692]
117418240: actin, cytoplasmic 2 [K05692]
actb1 (117431529): actin, cytoplasmic 1 [K05692]
117423427: actin, cytoplasmic type 5 [K05692]
117429881: ras-specific guanine nucleotide-releasing factor 1-like isoform X1 [K04349]
117427608: ras-specific guanine nucleotide-releasing factor 1 [K04349]
117411201: calpain-2 catalytic subunit-like [K03853; EC 3.4.22.53]
117410845: calpain-2 catalytic subunit-like [K03853; EC 3.4.22.53]
117410846: calpain-2 catalytic subunit-like isoform X2 [K03853; EC 3.4.22.53]
117402852: calpain-2 catalytic subunit-like [K03853; EC 3.4.22.53]
117403231: calpain-2 catalytic subunit-like [K03853; EC 3.4.22.53]
117403377: calpain-2 catalytic subunit-like [K03853; EC 3.4.22.53]
117415500: alpha-actinin-4 [K05699]
117422225: alpha-actinin-1 [K05699]
117419763: alpha-actinin-1 [K05699]
tln1 (117409328): talin-1 [K06271]
117429449: talin-2 isoform X1 [K06271]
117428050: talin-2-like isoform X1 [K06271]
117401729: filamin-A-like [K04437]
117404347: LOW QUALITY PROTEIN: filamin-A [K04437]
117963976: filamin-B-like [K27392]
117411756: filamin-B isoform X1 [K27392]
117964055: filamin-B-like [K27392]
117973322: actin cytoskeleton-regulatory complex protein pan-1-like isoform X1 [K05760]
117428133: paxillin-like isoform X1 [K05760]
ilk (117405915): integrin-linked protein kinase [K06272; EC 2.7.11.1]
117407398: integrin-linked protein kinase [K06272; EC 2.7.11.1]
zyx (117425185): zyxin [K06273]
117397401: vasodilator-stimulated phosphoprotein-like isoform X1 [K06274]
117415448: LOW QUALITY PROTEIN: vasodilator-stimulated phosphoprotein-like [K06274]
117418596: vinculin isoform X1 [K05700]
117415756: vinculin-like isoform X2 [K05700]
117415861: beta-parvin isoform X1 [K06275]
parvb (117419825): beta-parvin isoform X1 [K06275]
117419826: gamma-parvin-like isoform X1 [K06275]
117414900: gamma-parvin-like [K06275]
parvaa (117434670): parvin, alpha a [K06275]
117418593: 3-phosphoinositide-dependent protein kinase 1-like isoform X1 [K06276; EC 2.7.11.1]
117431063: 3-phosphoinositide-dependent protein kinase 1-like isoform X1 [K06276; EC 2.7.11.1]
117416317: RAC-gamma serine/threonine-protein kinase-like isoform X1 [K04456; EC 2.7.11.1]
117398601: RAC-gamma serine/threonine-protein kinase-like isoform X1 [K04456; EC 2.7.11.1]
117423438: RAC-alpha serine/threonine-protein kinase isoform X1 [K04456; EC 2.7.11.1]
117415905: RAC-beta serine/threonine-protein kinase [K04456; EC 2.7.11.1]
117400209: RAC-gamma serine/threonine-protein kinase-like [K04456; EC 2.7.11.1]
117411324: RAC-gamma serine/threonine-protein kinase-like isoform X1 [K04456; EC 2.7.11.1]
117403056: RAC-gamma serine/threonine-protein kinase isoform X1 [K04456; EC 2.7.11.1]
117412568: RAC-gamma serine/threonine-protein kinase-like isoform X1 [K04456; EC 2.7.11.1]
117414362: RAC-gamma serine/threonine-protein kinase-like [K04456; EC 2.7.11.1]
117422488: RAC-alpha serine/threonine-protein kinase-like isoform X1 [K04456; EC 2.7.11.1]
117397139: RAC-beta serine/threonine-protein kinase-like [K04456; EC 2.7.11.1]
117405839: LOW QUALITY PROTEIN: glycogen synthase kinase-3 beta [K03083; EC 2.7.11.26]
117407370: glycogen synthase kinase-3 beta isoform X1 [K03083; EC 2.7.11.26]
117435320: catenin beta-1-like isoform X1 [K02105]
117400133: catenin beta-1 [K02105]
117424636: LOW QUALITY PROTEIN: protein kinase C alpha type-like [K02677; EC 2.7.11.13]
117423489: protein kinase C alpha type isoform X1 [K02677; EC 2.7.11.13]
117418057: LOW QUALITY PROTEIN: protein kinase C beta type-like [K19662; EC 2.7.11.13]
117431125: protein kinase C beta type isoform X1 [K19662; EC 2.7.11.13]
117409942: protein kinase C alpha type-like [K19663; EC 2.7.11.13]
117966808: protein kinase C alpha type-like [K19663; EC 2.7.11.13]
117962688: focal adhesion kinase 1-like isoform X1 [K05725; EC 2.7.10.2]
117400717: focal adhesion kinase 1-like [K05725; EC 2.7.10.2]
117972064: focal adhesion kinase 1-like isoform X1 [K05725; EC 2.7.10.2]
117435256: focal adhesion kinase 1 isoform X1 [K05725; EC 2.7.10.2]
117417151: phosphatidylinositol 4,5-bisphosphate 3-kinase catalytic subunit beta isoform-like [K00922; EC 2.7.1.153]
117425425: LOW QUALITY PROTEIN: phosphatidylinositol 4,5-bisphosphate 3-kinase catalytic subunit delta isoform-like [K00922; EC 2.7.1.153]
117432219: LOW QUALITY PROTEIN: phosphatidylinositol 4,5-bisphosphate 3-kinase catalytic subunit delta isoform-like [K00922; EC 2.7.1.153]
117417457: phosphatidylinositol 4,5-bisphosphate 3-kinase catalytic subunit alpha isoform [K00922; EC 2.7.1.153]
117423098: phosphatidylinositol 4,5-bisphosphate 3-kinase catalytic subunit alpha isoform-like [K00922; EC 2.7.1.153]
pik3cb (117423331): phosphatidylinositol 4,5-bisphosphate 3-kinase catalytic subunit beta isoform isoform X1 [K00922; EC 2.7.1.153]
117407471: phosphatidylinositol 3-kinase regulatory subunit gamma isoform X1 [K02649]
117417119: phosphatidylinositol 3-kinase regulatory subunit gamma-like isoform X1 [K02649]
117428991: phosphatidylinositol 3-kinase regulatory subunit gamma-like isoform X1 [K02649]
117401370: phosphatidylinositol 3-kinase regulatory subunit gamma-like isoform X1 [K02649]
117403662: phosphatidylinositol 3-kinase regulatory subunit alpha isoform X1 [K02649]
117404001: phosphatidylinositol 3-kinase regulatory subunit alpha isoform X2 [K02649]
117415600: phosphatidylinositol 3,4,5-trisphosphate 3-phosphatase and dual-specificity protein phosphatase PTEN isoform X1 [K01110; EC 3.1.3.16, 3.1.3.48, 3.1.3.67]
ptenb (117418308): phosphatidylinositol 3,4,5-trisphosphate 3-phosphatase and dual-specificity protein phosphatase PTEN isoform X1 [K01110; EC 3.1.3.16, 3.1.3.48, 3.1.3.67]
117417288: guanine nucleotide exchange factor VAV3-like isoform X1 [K05730]
117410605: guanine nucleotide exchange factor VAV3 isoform X1 [K05730]
117402063: proto-oncogene vav-like [K05730]
117965657: proto-oncogene vav-like [K05730]
vav2 (117396942): guanine nucleotide exchange factor VAV2 isoform X1 [K05730]
117418183: ras-related C3 botulinum toxin substrate 1 [K04392]
117431016: ras-related C3 botulinum toxin substrate 1-like [K04392]
117432597: ras-related C3 botulinum toxin substrate 2 [K07860]
117968020: ras-related C3 botulinum toxin substrate 2-like [K07860]
rac3a (117423588): ras-related C3 botulinum toxin substrate 3a [K07861]
117424197: ras-related C3 botulinum toxin substrate 3-like [K07861]
117973040: serine/threonine-protein kinase PAK 1-like [K04409; EC 2.7.11.1]
117405978: serine/threonine-protein kinase PAK 1 [K04409; EC 2.7.11.1]
pak2b (117423416): serine/threonine-protein kinase PAK 2b [K04410; EC 2.7.11.1]
117412197: serine/threonine-protein kinase PAK 3 isoform X1 [K05733; EC 2.7.11.1]
117415503: serine/threonine-protein kinase PAK 4-like [K05734; EC 2.7.11.1]
117394359: LOW QUALITY PROTEIN: serine/threonine-protein kinase PAK 4-like [K05734; EC 2.7.11.1]
117411121: serine/threonine-protein kinase PAK 5-like isoform X1 [K05736; EC 2.7.11.1]
117403291: serine/threonine-protein kinase PAK 5-like isoform X1 [K05736; EC 2.7.11.1]
117400535: serine/threonine-protein kinase PAK 6-like [K05735; EC 2.7.11.1]
117973986: serine/threonine-protein kinase PAK 6-like [K05735; EC 2.7.11.1]
117421884: serine/threonine-protein kinase PAK 6-like [K05735; EC 2.7.11.1]
117424587: cell division control protein 42 homolog [K04393]
117425264: cell division control protein 42 homolog [K04393]
cdc42 (117432225): cell division control protein 42 homolog isoform X1 [K04393]
117425067: breast cancer anti-estrogen resistance protein 1-like isoform X1 [K05726]
117424712: breast cancer anti-estrogen resistance protein 1-like isoform X1 [K05726]
117427125: crk-like protein [K04438]
117964278: adapter molecule crk-like isoform X1 [K04438]
117428561: crk-like protein [K04438]
117430672: adapter molecule crk-like isoform X1 [K04438]
117418396: LOW QUALITY PROTEIN: dedicator of cytokinesis protein 1-like [K13708]
117415126: LOW QUALITY PROTEIN: dedicator of cytokinesis protein 1 [K13708]
rapgef1b (117422459): rap guanine nucleotide exchange factor 1-like isoform X1 [K06277]
117396940: rap guanine nucleotide exchange factor 1-like [K06277]
117417594: ras-related protein Rap-1A [K04353]
117431526: ras-related protein Rap-1A [K04353]
117415871: ras-related protein Rap-1b [K07836]
117419830: ras-related protein Rap-1b [K07836]
117409061: mitogen-activated protein kinase 10 isoform X1 [K04440; EC 2.7.11.24]
117415548: LOW QUALITY PROTEIN: mitogen-activated protein kinase 8 [K04440; EC 2.7.11.24]
117962527: mitogen-activated protein kinase 10 isoform X7 [K04440; EC 2.7.11.24]
117418084: mitogen-activated protein kinase 8 isoform X1 [K04440; EC 2.7.11.24]
117431535: mitogen-activated protein kinase 9-like isoform X1 [K04440; EC 2.7.11.24]
mapk9 (117413208): mitogen-activated protein kinase 9 isoform X1 [K04440; EC 2.7.11.24]
117963780: transcription factor AP-1-like [K04448]
117421449: transcription factor AP-1-like [K04448]
117416589: transcription factor AP-1-like [K04448]
117401403: transcription factor AP-1 [K04448]
117419793: serine/threonine-protein kinase B-raf-like isoform X1 [K04365; EC 2.7.11.1]
117415020: serine/threonine-protein kinase B-raf-like isoform X1 [K04365; EC 2.7.11.1]
cav1 (117419577): caveolin-1 isoform X1 [K06278]
117414902: caveolin-1-like isoform X1 [K06278]
117964005: caveolin-1-like [K12958]
117964069: caveolin-2-like [K12958]
117419739: caveolin-2-like [K12958]
117411840: caveolin-2-like [K12958]
117413724: caveolin-2-like [K12958]
117415282: caveolin-2-like [K12958]
117964070: caveolin-3-like [K12959]
117411971: caveolin-3-like [K12959]
117413778: caveolin-3-like [K12959]
117963458: caveolin-3-like [K12959]
117410990: tyrosine-protein kinase Fyn isoform X1 [K05703; EC 2.7.10.2]
117403304: tyrosine-protein kinase Fyn isoform X1 [K05703; EC 2.7.10.2]
shc1 (117395410): SHC-transforming protein 1 isoform X3 [K06279]
117401420: SHC-transforming protein 2 isoform X1 [K17447]
117962910: SHC-transforming protein 2-like [K17447]
117962916: SHC-transforming protein 3-like [K17448]
117409208: SHC-transforming protein 3 [K17448]
117429071: LOW QUALITY PROTEIN: SHC-transforming protein 4-like [K17449]
117428494: LOW QUALITY PROTEIN: SHC-transforming protein 4-like [K17449]
117422907: growth factor receptor-bound protein 2-like isoform X1 [K04364]
117424057: growth factor receptor-bound protein 2 isoform X1 [K04364]
117973927: son of sevenless homolog 2-like [K03099]
117421958: son of sevenless homolog 2-like [K03099]
117410672: son of sevenless homolog 1-like [K03099]
117402902: son of sevenless homolog 1 isoform X1 [K03099]
117431924: GTPase HRas [K02833]
117434435: GTPase HRas [K02833]
117414023: RAF proto-oncogene serine/threonine-protein kinase-like isoform X1 [K04366; EC 2.7.11.1]
117412241: LOW QUALITY PROTEIN: RAF proto-oncogene serine/threonine-protein kinase-like [K04366; EC 2.7.11.1]
117428255: dual specificity mitogen-activated protein kinase kinase 1 [K04368; EC 2.7.12.2]
117964269: dual specificity mitogen-activated protein kinase kinase 1 [K04368; EC 2.7.12.2]
117973328: mitogen-activated protein kinase 1 [K04371; EC 2.7.11.24]
117398123: mitogen-activated protein kinase 3 isoform X1 [K04371; EC 2.7.11.24]
117426782: mitogen-activated protein kinase 1 [K04371; EC 2.7.11.24]
elk1 (117401627): ETS domain-containing protein Elk-1 [K04375]
117404275: ETS domain-containing protein Elk-1-like [K04375]
117435119: G1/S-specific cyclin-D1-like [K04503]
ccnd1 (117432035): G1/S-specific cyclin-D1 [K04503]
117398003: G1/S-specific cyclin-D2-like [K10151]
117419684: G1/S-specific cyclin-D2-like isoform X1 [K10151]
117433893: G1/S-specific cyclin-D2-like [K10151]
117415323: G1/S-specific cyclin-D2 isoform X1 [K10151]
117972988: inhibitor of apoptosis protein-like [K16060]
117405623: inhibitor of apoptosis protein isoform X1 [K16060]
117430831: LOW QUALITY PROTEIN: E3 ubiquitin-protein ligase XIAP-like [K04725; EC 2.3.2.27]
117398525: bcl2-associated agonist of cell death-like [K02158]
117967845: bcl2-associated agonist of cell death-like [K02158]
117399761: apoptosis regulator Bcl-2-like [K02161]
117394930: apoptosis regulator Bcl-2-like isoform X1 [K02161]

Compounds on the reference map, across all species:
1-Phosphatidyl-D-myo-inositol 4,5-bisphosphate; Phosphatidylinositol-3,4,5-trisphosphate

Related pathways:
MAPK signaling pathway; Cytokine-cytokine receptor interaction; Phosphatidylinositol signaling system; Cell cycle; Wnt signaling pathway; ECM-receptor interaction; Regulation of actin cytoskeleton
